Threonine biosynthesis in Oecophyllibacter saccharovorans Ha5

Genome GCF_006542375.1 (Alphaproteobacteria); 2 of 3 orthologous groups present.

- SrkA, Homoserine kinase (COG2334; EC 2.7.1.39): E3E11_RS01115 (WP_141450789.1, 356 aa), E3E11_RS04525 (WP_168189198.1, 421 aa)
- ThrC, Threonine synthase (COG0498; EC 4.2.3.1): E3E11_RS07340 (WP_141451817.1, 466 aa)
Not found in this genome: ThrB (COG0083)
